# Massilia forsythiae GN2-R2

Carbohydrate-active enzymes of this genome, by CAZy family (locus or protein name [GenBank protein]).
Taxonomy ID: 2728020
Lineage: cellular organisms; Bacteria; Pseudomonadati; Pseudomonadota; Betaproteobacteria; Burkholderiales; Oxalobacteraceae; Telluria group; Massilia
Glycoside Hydrolases (GH) in 93 proteins; GlycosylTransferases (GT) in 65 proteins; Polysaccharide Lyases (PL) in 19 proteins; Carbohydrate Esterases (CE) in 12 proteins; Carbohydrate-Binding Modules (CBM) in 15 proteins

GH1 (5): HH212_25175 [QJE02885.1]; HH212_09320 [QJE00197.1]; HH212_01700 [QJD98907.1]; HH212_24535 [QJE02781.1]; HH212_12380 (fragment) [QJE03330.1]
GH2 (6): HH212_19450 [QJE01928.1]; HH212_01860 [QJD98933.1]; HH212_19515 [QJE01939.1]; HH212_18830 [QJE01827.1]; HH212_21075 [QJE03513.1]; HH212_11245 [QJE03307.1]
GH3 (5): HH212_20935 [QJE02178.1]; HH212_01555 [QJE03112.1]; HH212_05485 [QJD99542.1]; HH212_20310 [QJE02073.1]; HH212_06810 [QJD99769.1]
GH5 (1): HH212_06805 [QJE03226.1]
GH8 (1): HH212_04215 [QJD99337.1]
GH9 (1): HH212_20450 [QJE02097.1]
GH10 (1): HH212_20295 [QJE03494.1]
GH12 (1): HH212_10525 [QJE00406.1]
GH13 (7): HH212_26070 [QJE03026.1]; HH212_10110 [QJE03278.1]; HH212_12725 [QJE00779.1]; HH212_17185 [QJE01548.1]; HH212_12695 [QJE00773.1]; HH212_12775 [QJE00788.1]; HH212_12570 [QJE00754.1]
GH16 (1): HH212_20985 [QJE03511.1]
GH16+CBM56 (1): HH212_23265 [QJE03558.1]
GH19 (1): HH212_19985 [QJE02017.1]
GH20 (1): HH212_05295 [QJD99509.1]
GH23 (3): HH212_11495 [QJE00566.1]; HH212_06855 [QJE03229.1]; HH212_00285 [QJD98666.1]
GH23+CBM50 (1): HH212_25350 [QJE02911.1]
GH24 (1): HH212_26110 [QJE03034.1]
GH26 (1): HH212_20400 [QJE03496.1]
GH27 (1): HH212_06800 [QJD99768.1]
GH28 (4): HH212_22490 [QJE02449.1]; HH212_18930 [QJE01841.1]; HH212_21450 [QJE02270.1]; HH212_03945 [QJD99290.1]
GH28+CE8 (1): HH212_18935 [QJE03462.1]
GH30 (1): HH212_24025 [QJE03580.1]
GH31 (3): HH212_21140 [QJE02215.1]; HH212_20395 [QJE02087.1]; HH212_01385 [QJD98858.1]
GH32 (1): HH212_18990 [QJE01850.1]
GH35 (3): HH212_19575 [QJE03479.1]; HH212_20390 [QJE02086.1]; HH212_19010 [QJE01854.1]
GH35+CBM32 (1): HH212_19265 [QJE01895.1]
GH39 (1): HH212_09190 [QJE00178.1]
GH43 (7): HH212_19565 [QJE01946.1]; HH212_02010 [QJD98958.1]; HH212_23520 [QJE02621.1]; HH212_19745 [QJE03484.1]; HH212_24240 [QJE03589.1]; HH212_01940 [QJD98946.1]; HH212_01975 [QJE03126.1]
GH43+CBM91 (1): HH212_15935 [QJE01338.1]
GH51 (1): HH212_01980 [QJD98953.1]
GH53 (1): HH212_18995 [QJE01851.1]
GH55 (1): HH212_09300 [QJE03266.1]
GH67 (1): HH212_20300 [QJE02071.1]
GH73 (2): HH212_02460 [QJD99038.1]; HH212_13585 (FlgJ) [QJE00928.1]
GH74+CBM2 (1): HH212_20280 [QJE02069.1]
GH88 (1): HH212_17795 [QJE03431.1]
GH92 (1): HH212_20770 [QJE02149.1]
GH95 (1): HH212_20380 [QJE02085.1]
GH97 (2): HH212_01985 [QJD98954.1]; HH212_03965 [QJD99294.1]
GH102 (1): HH212_04840 [QJD99430.1]
GH103 (1): HH212_01225 (MltB) [QJD98827.1]
GH104 (1): HH212_24315 [QJE03592.1]
GH105 (4): HH212_19660 [QJE01962.1]; HH212_18950 [QJE03463.1]; HH212_19260 [QJE03471.1]; HH212_19735 [QJE01974.1]
GH106 (1): HH212_19655 [QJE01961.1]
GH115 (2): HH212_20140 [QJE02045.1]; HH212_19175 [QJE01879.1]
GH146 (1): HH212_01970 [QJD98952.1]
GH154 (1): HH212_19270 [QJE01896.1]
GHnc (1): HH212_22000 (MltG) [QJE02364.1]
GT1 (2): HH212_14625 [QJE03370.1]; HH212_04340 [QJD99358.1]
GT2 (11): HH212_13425 [QJE00899.1]; HH212_13210 [QJE00863.1]; HH212_01515 [QJD98881.1]; HH212_06765 [QJD99762.1]; HH212_00950 [QJD98780.1]; HH212_07545 [QJD99892.1]; HH212_23980 [QJE02695.1]; HH212_12360 [QJE00716.1]; HH212_07630 [QJE03242.1]; HH212_14305 [QJE01060.1]; HH212_14955 [QJE01171.1]
GT4 (24): HH212_11570 [QJE00580.1]; HH212_00935 [QJE03101.1]; HH212_25365 [QJE02913.1]; HH212_00955 [QJD98781.1]; HH212_13415 [QJE00897.1]; HH212_21610 [QJE02296.1]; HH212_15155 [QJE01205.1]; HH212_01855 [QJD98932.1]; HH212_25125 [QJE02876.1]; HH212_05695 [QJD99576.1]; HH212_25140 [QJE02879.1]; HH212_00925 [QJE03099.1]; HH212_21480 (fragment) [QJE02275.1]; HH212_10920 [QJE00466.1]; HH212_13420 [QJE00898.1]; HH212_07530 [QJD99889.1]; HH212_21605 [QJE02295.1]; HH212_07540 [QJD99891.1]; HH212_05690 [QJD99575.1]; HH212_10915 [QJE03303.1]; HH212_00250 [QJD98661.1]; HH212_25545 [QJE02939.1]; HH212_15150 [QJE01204.1]; HH212_11565 [QJE03314.1]
GT4+GT4+GT4 (1): HH212_12285 [QJE00704.1]
GT5 (1): HH212_17195 (GlgA) [QJE03416.1]
GT9 (4): HH212_12375 (WaaF) [QJE00719.1]; HH212_09350 [QJE00201.1]; HH212_11780 (WaaC) [QJE00616.1]; HH212_09345 (fragment) [QJD98611.1]
GT14 (1): HH212_00940 [QJD98778.1]
GT19 (1): HH212_18465 (LpxB) [QJE01767.1]
GT20 (1): HH212_01490 [QJD98876.1]
GT21 (1): HH212_18885 [QJE03461.1]
GT26 (1): HH212_00910 [QJD98776.1]
GT28 (1): HH212_03555 (MurG) [QJE03165.1]
GT32 (1): HH212_07595 [QJD99902.1]
GT35 (1): HH212_17190 [QJE01549.1]
GT41 (1): HH212_02295 [QJD99009.1]
GT51 (4): HH212_21330 [QJE03518.1]; HH212_23455 [QJE03563.1]; HH212_11665 (MtgA) [QJE03318.1]; HH212_06140 [QJD99656.1]
GT83 (1): HH212_14970 [QJE01174.1]
GT84+GH189+GH94 (1): HH212_06585 [QJE03223.1]
GT104 (1): HH212_16690 (EarP) [QJE01469.1]
GT119 (2): HH212_04480 (RodA) [QJD99380.1]; HH212_03560 (FtsW) [QJD99222.1]
GT121 (2): HH212_12365 [QJE00717.1]; HH212_07535 [QJD99890.1]
GTnc (2): HH212_07520 [QJD99887.1]; HH212_09340 [QJE03268.1]
PL1+CE8 (1): HH212_12910 [QJE00813.1]
PL4 (2): HH212_09830 [QJE00280.1]; HH212_19525 [QJE01941.1]
PL5 (1): HH212_17770 [QJE01648.1]
PL9 (1): HH212_19755 [QJE01976.1]
PL11 (1): HH212_19765 [QJE01978.1]
PL12 (1): HH212_00920 [QJE03098.1]
PL15 (1): HH212_00945 [QJD98779.1]
PL18 (1): HH212_20210 [QJE02057.1]
PL22 (1): HH212_19740 [QJE03483.1]
PL26 (1): HH212_19725 [QJE01973.1]
PL34 (1): HH212_20230 [QJE02061.1]
PL42 (1): neuraminidase [QJE01894.1]
PL44 (1): HH212_20175 [QJE02051.1]
PLnc (5): HH212_25560 [QJE03623.1]; HH212_25555 [QJE02941.1]; HH212_24030 [QJE02702.1]; HH212_25565 [QJE02942.1]; HH212_17650 [QJE01625.1]
CE2 (2): HH212_20405 [QJE02088.1]; HH212_06795 [QJE03225.1]
CE4 (1): HH212_03325 (PuuE) [QJD99184.1]
CE9 (1): HH212_01550 (NagA) [QJD98886.1]
CE11 (1): HH212_03510 [QJD99214.1]
CE12 (3): HH212_20180 [QJE02052.1]; HH212_19750 [QJE01975.1]; HH212_18940 [QJE01842.1]
CE12+CE12 (1): HH212_19720 [QJE01972.1]
CE20 (1): HH212_05490 [QJD99543.1]
CBM41+CBM48+GH13 (1): HH212_14860 (PulA) [QJE03374.1]
CBM48+GH13 (3): HH212_17210 (GlgB) [QJE03417.1]; HH212_12765 [QJE00786.1]; HH212_17205 (GlgX) [QJE01551.1]
CBM50 (5): HH212_20075 [QJE02032.1]; HH212_15420 [QJE01252.1]; HH212_04305 [QJD99351.1]; HH212_22710 [QJE02483.1]; HH212_22675 [QJE02479.1]